L-methionine biosynthesis via de novo pathway in Cinclus mexicanus

Class: Amino-acid biosynthesis. Proteins placed by automatic annotation (unreviewed entries).

Sub-pathway: L-methionine from L-homocysteine (MetH route)
Step 1 of 1: methionine synthase (EC 2.1.1.13). Genes: Mtr_0 (CINMEX_R05146, A0A7L2J270)
  (6S)-5-methyl-5,6,7,8-tetrahydrofolate + L-homocysteine = (6S)-5,6,7,8-tetrahydrofolate + L-methionine [RHEA:11172]
